Pathway: Folate biosynthesis - Halobaculum rubrum
KEGG pathway hrm00790
Organism: Halobaculum rubrum (Prokaryotes > Archaea > Methanobacteriota > Halobaculum)
Derived from the reference map by orthology, which does not show that the pathway is active here.
Class: Metabolism > Metabolism of cofactors and vitamins

Molybdenum cofactor biosynthesis, GTP => molybdenum cofactor (module M00880, complete in this genome)
Step 1: GTP => (8S)-3',8-Cyclo-7,8-dihydroguanosine 5'-triphosphate. GTP + S-Adenosyl-L-methionine + Reduced acceptor <=> (8S)-3',8-Cyclo-7,8-dihydroguanosine 5'-triphosphate + 5'-Deoxyadenosine + L-Methionine + Acceptor (R09394, EC 4.1.99.22). Catalysed by GTP 3',8-cyclase: moaA (K6T25_00025).
Step 2: (8S)-3',8-Cyclo-7,8-dihydroguanosine 5'-triphosphate => Precursor Z. (8S)-3',8-Cyclo-7,8-dihydroguanosine 5'-triphosphate + H2O <=> Precursor Z + Diphosphate (R11372, EC 4.6.1.17). Catalysed by cyclic pyranopterin monophosphate synthase: moaC (K6T25_10935).
Step 3: Precursor Z => Molybdopterin. Precursor Z + 2 Thiocarboxy-[sulfur-carrier protein] <=> Molybdopterin + 2 Sulfur-carrier protein (R09395, EC 2.8.1.12). Catalysed by molybdopterin synthase catalytic subunit: K6T25_08325.
Step 4: Molybdopterin => Adenylated molybdopterin. ATP + Molybdopterin <=> Diphosphate + Adenylated molybdopterin (R09726, EC 2.7.7.75). Catalysed by molybdopterin adenylyltransferase: K6T25_09385.
Step 5: Adenylated molybdopterin => Molybdoenzyme molybdenum cofactor. Adenylated molybdopterin + Molybdate <=> Molybdoenzyme molybdenum cofactor + AMP + H2O (R09735, EC 2.10.1.1). Catalysed by molybdopterin molybdotransferase: K6T25_09435, K6T25_09440.

Further reactions
* 7,8-Dihydroneopterin => 6-(Hydroxymethyl)-7,8-dihydropterin. 7,8-Dihydroneopterin <=> Glycolaldehyde + 6-(Hydroxymethyl)-7,8-dihydropterin (R03504, EC 4.1.2.25). Catalysed by dihydroneopterin aldolase: K6T25_03625.
* 6-(Hydroxymethyl)-7,8-dihydropterin => 6-Hydroxymethyl-7,8-dihydropterin diphosphate. ATP + 6-(Hydroxymethyl)-7,8-dihydropterin <=> AMP + 6-Hydroxymethyl-7,8-dihydropterin diphosphate (R03503, EC 2.7.6.3). Catalysed by 2-amino-4-hydroxy-6-hydroxymethyldihydropteridine diphosphokinase: K6T25_13930.
* 6-(Hydroxymethyl)-7,8-dihydropterin => Dihydropteroate. 6-(Hydroxymethyl)-7,8-dihydropterin + 4-Aminobenzoate <=> Dihydropteroate + H2O (R03066, EC 2.5.1.15). Catalysed by dihydropteroate synthase: folP (K6T25_13935); dihydrofolate synthase / dihydropteroate synthase: folP (K6T25_00795).
* 6-Hydroxymethyl-7,8-dihydropterin diphosphate => Dihydropteroate. 6-Hydroxymethyl-7,8-dihydropterin diphosphate + 4-Aminobenzoate <=> Diphosphate + Dihydropteroate (R03067, EC 2.5.1.15). Catalysed by dihydropteroate synthase: folP; dihydrofolate synthase / dihydropteroate synthase: folP.
* Dihydropteroate => Dihydrofolate. ATP + Dihydropteroate + L-Glutamate <=> ADP + Orthophosphate + Dihydrofolate (R02237, EC 6.3.2.12). Catalysed by dihydrofolate synthase / dihydropteroate synthase: folP.
* Dihydrofolate <=> Tetrahydrofolate. Tetrahydrofolate + NAD+ <=> Dihydrofolate + NADH + H+ (R00936, EC 1.5.1.3). Catalysed by dihydrofolate reductase: K6T25_11175, K6T25_11855.
* Dihydrofolate <=> Tetrahydrofolate. Tetrahydrofolate + NADP+ <=> Dihydrofolate + NADPH + H+ (R00939, EC 1.5.1.3). Catalysed by dihydrofolate reductase: K6T25_11175, K6T25_11855.
* 7,8-Dihydroneopterin 3'-triphosphate => 6-Carboxy-5,6,7,8-tetrahydropterin. 7,8-Dihydroneopterin 3'-triphosphate + H2O <=> 6-Carboxy-5,6,7,8-tetrahydropterin + Acetaldehyde + Triphosphate (R09959, EC 4.1.2.50). Catalysed by 6-pyruvoyltetrahydropterin/6-carboxytetrahydropterin synthase: K6T25_06920.
* 7-Carboxy-7-carbaguanine => 7-Cyano-7-carbaguanine. 2 ATP + Ammonia + 7-Carboxy-7-carbaguanine <=> 2 AMP + 2 Diphosphate + 7-Cyano-7-carbaguanine (R09978, EC 6.3.4.20). Catalysed by 7-cyano-7-deazaguanine synthase: queC (K6T25_14300).
* 7,8-Dihydroneopterin 3'-triphosphate => 6-Pyruvoyltetrahydropterin. 7,8-Dihydroneopterin 3'-triphosphate <=> 6-Pyruvoyltetrahydropterin + Triphosphate (R04286, EC 4.2.3.12). Catalysed by 6-pyruvoyltetrahydropterin/6-carboxytetrahydropterin synthase: K6T25_06920.
* GTP => 7,8-Dihydroneopterin 2',3'-cyclic phosphate. GTP + H2O <=> 7,8-Dihydroneopterin 2',3'-cyclic phosphate + Formate + Diphosphate (R10348, EC 3.5.4.39). Catalysed by GTP cyclohydrolase IV: mptA (K6T25_01355).
* Dihydrofolate <=> Folate. Dihydrofolate + NAD+ <=> Folate + NADH + H+ (R02235, EC 1.5.1.3). Catalysed by dihydrofolate reductase: K6T25_11175, K6T25_11855.
* Folate => Tetrahydrofolate. Tetrahydrofolate + 2 NAD+ <=> Folate + 2 NADH + 2 H+ (R00937, EC 1.5.1.3). Catalysed by dihydrofolate reductase: K6T25_11175, K6T25_11855.
* Folate => Tetrahydrofolate. Tetrahydrofolate + 2 NADP+ <=> Folate + 2 NADPH + 2 H+ (R00940, EC 1.5.1.3). Catalysed by dihydrofolate reductase: K6T25_11175, K6T25_11855.
* Dihydrofolate <=> Folate. Dihydrofolate + NADP+ <=> Folate + NADPH + H+ (R02236, EC 1.5.1.3). Catalysed by dihydrofolate reductase: K6T25_11175, K6T25_11855.
* 4a-Hydroxytetrahydrobiopterin => Dihydrobiopterin. 4a-Hydroxytetrahydrobiopterin <=> Dihydrobiopterin + H2O (R04734, EC 4.2.1.96). Catalysed by 4a-hydroxytetrahydrobiopterin dehydratase: K6T25_08945.
* 7,8-Dihydrobiopterin => Tetrahydrobiopterin. Tetrahydrobiopterin + NADP+ <=> 7,8-Dihydrobiopterin + NADPH + H+ (R11765, EC 1.5.1.3). Catalysed by dihydrofolate reductase: K6T25_11175, K6T25_11855.
* Molybdoenzyme molybdenum cofactor => Guanylyl molybdenum cofactor. Molybdoenzyme molybdenum cofactor + GTP <=> Guanylyl molybdenum cofactor + Diphosphate (R11581, EC 2.7.7.77). Catalysed by molybdenum cofactor guanylyltransferase: K6T25_08710.
* 5-Phospho-alpha-D-ribose 1-diphosphate + 4-Hydroxybenzoate => 4-(beta-D-Ribofuranosyl)phenol 5'-phosphate. 5-Phospho-alpha-D-ribose 1-diphosphate + 4-Hydroxybenzoate <=> 4-(beta-D-Ribofuranosyl)phenol 5'-phosphate + CO2 + Diphosphate (R11102, EC 2.4.2.54). Catalysed by beta-ribofuranosylaminobenzene 5'-phosphate synthase: K6T25_09115.

Modules complete in this genome
* Molybdenum cofactor biosynthesis, GTP => molybdenum cofactor (M00880)
